Valine, leucine and isoleucine degradation - Ruminococcus albus
KEGG pathway ral00280
Organism: Ruminococcus albus (Prokaryotes > Bacteria > Clostridia > Ruminococcus)
Genes are placed on KEGG's reference pathway by orthology. The organism may not use every step.
Only part of this genome's gene assignments is listed here.
Class: Metabolism > Amino acid metabolism

Reactions
- L-Leucine <=> 4-Methyl-2-oxopentanoate. L-Leucine + 2-Oxoglutarate <=> 4-Methyl-2-oxopentanoate + L-Glutamate (R01090, EC 2.6.1.42). Catalysed by branched-chain amino acid aminotransferase: Rumal_2344.
- L-Valine <=> 3-Methyl-2-oxobutanoic acid. L-Valine + 2-Oxoglutarate <=> 3-Methyl-2-oxobutanoic acid + L-Glutamate (R01214, EC 2.6.1.42). Catalysed by branched-chain amino acid aminotransferase: Rumal_2344.
- L-Isoleucine <=> (S)-3-Methyl-2-oxopentanoic acid. L-Isoleucine + 2-Oxoglutarate <=> (S)-3-Methyl-2-oxopentanoic acid + L-Glutamate (R02199, EC 2.6.1.42). Catalysed by branched-chain amino acid aminotransferase: Rumal_2344.
